EMBL GEMs Gluconacetobacter diazotrophicus PA1 5: Aromatic Acid Breakdown
Organism: Gluconacetobacter diazotrophicus PA1 5
3 reactions and 4 genes.
The model file names no subsystems; reactions are grouped by the subsystem or pathway that their identifiers have in BiGG, VMH, KEGG or MetaCyc, so a group may be only a fragment of its pathway.

1. HPA permease
   H+ [periplasm] + 3 Hydroxyphenylacetic acid [periplasm] -> H+ [cytosol] + 3 Hydroxyphenylacetic acid [cytosol]
   Genes: GDIA_RS06890 or hutC

2. HPA monooxygenase, EC 1.14.14.9
   H+ + NADH + O2 + 3 Hydroxyphenylacetic acid -> H2O + NAD+ + 3-4-Dihydroxyphenylacetate  (cytosol)

3. Phenylacetic acid transport via outer membrane porin
   Phenylacetic acid [extracellular space] <-> Phenylacetic acid [periplasm]
   Genes: GDIA_RS12160 or GDIA_RS00465

Genes: GDIA_RS06890, hutC, GDIA_RS12160, GDIA_RS00465